L-leucine degradation in Sphaeramia orbicularis

Class: Amino-acid degradation. Proteins placed by automatic annotation (unreviewed entries).

Sub-pathway: (S)-3-hydroxy-3-methylglutaryl-CoA from 3-isovaleryl-CoA
Step 1 of 3: isovaleryl-CoA dehydrogenase (EC 1.3.8.4); short-chain acyl-CoA dehydrogenase (EC 1.3.8.1). Genes: LOC115413747 (A0A673C1L5)
  3-methylbutanoyl-CoA + oxidized [electron-transfer flavoprotein] + H(+) = 3-methylbut-2-enoyl-CoA + reduced [electron-transfer flavoprotein] [RHEA:12276]
  butanoyl-CoA + oxidized [electron-transfer flavoprotein] + H(+) = (2E)-butenoyl-CoA + reduced [electron-transfer flavoprotein] [RHEA:24004]
  pentanoyl-CoA + oxidized [electron-transfer flavoprotein] + H(+) = (2E)-pentenoyl-CoA + reduced [electron-transfer flavoprotein] [RHEA:43456]
  hexanoyl-CoA + oxidized [electron-transfer flavoprotein] + H(+) = (2E)-hexenoyl-CoA + reduced [electron-transfer flavoprotein] [RHEA:43464]
Step 1 of 3: isovaleryl-CoA dehydrogenase (EC 1.3.8.4); short-chain acyl-CoA dehydrogenase (EC 1.3.8.1). Genes: LOC115413746 (A0A673C034)
  3-methylbutanoyl-CoA + oxidized [electron-transfer flavoprotein] + H(+) = 3-methylbut-2-enoyl-CoA + reduced [electron-transfer flavoprotein] [RHEA:12276]
  butanoyl-CoA + oxidized [electron-transfer flavoprotein] + H(+) = (2E)-butenoyl-CoA + reduced [electron-transfer flavoprotein] [RHEA:24004]
  hexanoyl-CoA + oxidized [electron-transfer flavoprotein] + H(+) = (2E)-hexenoyl-CoA + reduced [electron-transfer flavoprotein] [RHEA:43464]
  pentanoyl-CoA + oxidized [electron-transfer flavoprotein] + H(+) = (2E)-pentenoyl-CoA + reduced [electron-transfer flavoprotein] [RHEA:43456]
Step 1 of 3: isovaleryl-CoA dehydrogenase (EC 1.3.8.4); short-chain acyl-CoA dehydrogenase (EC 1.3.8.1). Genes: LOC115413746 (A0A673C049)
  3-methylbutanoyl-CoA + oxidized [electron-transfer flavoprotein] + H(+) = 3-methylbut-2-enoyl-CoA + reduced [electron-transfer flavoprotein] [RHEA:12276]
  pentanoyl-CoA + oxidized [electron-transfer flavoprotein] + H(+) = (2E)-pentenoyl-CoA + reduced [electron-transfer flavoprotein] [RHEA:43456]
  butanoyl-CoA + oxidized [electron-transfer flavoprotein] + H(+) = (2E)-butenoyl-CoA + reduced [electron-transfer flavoprotein] [RHEA:24004]
  hexanoyl-CoA + oxidized [electron-transfer flavoprotein] + H(+) = (2E)-hexenoyl-CoA + reduced [electron-transfer flavoprotein] [RHEA:43464]
Step 1 of 3: isovaleryl-CoA dehydrogenase (EC 1.3.8.4); short-chain acyl-CoA dehydrogenase (EC 1.3.8.1). Genes: LOC115413747 (A0A673BZH9)
  3-methylbutanoyl-CoA + oxidized [electron-transfer flavoprotein] + H(+) = 3-methylbut-2-enoyl-CoA + reduced [electron-transfer flavoprotein] [RHEA:12276]
  pentanoyl-CoA + oxidized [electron-transfer flavoprotein] + H(+) = (2E)-pentenoyl-CoA + reduced [electron-transfer flavoprotein] [RHEA:43456]
  hexanoyl-CoA + oxidized [electron-transfer flavoprotein] + H(+) = (2E)-hexenoyl-CoA + reduced [electron-transfer flavoprotein] [RHEA:43464]
  butanoyl-CoA + oxidized [electron-transfer flavoprotein] + H(+) = (2E)-butenoyl-CoA + reduced [electron-transfer flavoprotein] [RHEA:24004]
Step 1 of 3: isovaleryl-CoA dehydrogenase (EC 1.3.8.4); short-chain acyl-CoA dehydrogenase (EC 1.3.8.1). Genes: LOC115413747 (A0A673BW94), LOC115413746 (A0A673C5R4)
  3-methylbutanoyl-CoA + oxidized [electron-transfer flavoprotein] + H(+) = 3-methylbut-2-enoyl-CoA + reduced [electron-transfer flavoprotein] [RHEA:12276]
  hexanoyl-CoA + oxidized [electron-transfer flavoprotein] + H(+) = (2E)-hexenoyl-CoA + reduced [electron-transfer flavoprotein] [RHEA:43464]
  butanoyl-CoA + oxidized [electron-transfer flavoprotein] + H(+) = (2E)-butenoyl-CoA + reduced [electron-transfer flavoprotein] [RHEA:24004]
  pentanoyl-CoA + oxidized [electron-transfer flavoprotein] + H(+) = (2E)-pentenoyl-CoA + reduced [electron-transfer flavoprotein] [RHEA:43456]
Step 1 of 3: isovaleryl-CoA dehydrogenase (EC 1.3.8.4); short-chain acyl-CoA dehydrogenase (EC 1.3.8.1). Genes: LOC115413746 (A0A673C041)
  3-methylbutanoyl-CoA + oxidized [electron-transfer flavoprotein] + H(+) = 3-methylbut-2-enoyl-CoA + reduced [electron-transfer flavoprotein] [RHEA:12276]
  hexanoyl-CoA + oxidized [electron-transfer flavoprotein] + H(+) = (2E)-hexenoyl-CoA + reduced [electron-transfer flavoprotein] [RHEA:43464]
  pentanoyl-CoA + oxidized [electron-transfer flavoprotein] + H(+) = (2E)-pentenoyl-CoA + reduced [electron-transfer flavoprotein] [RHEA:43456]
  butanoyl-CoA + oxidized [electron-transfer flavoprotein] + H(+) = (2E)-butenoyl-CoA + reduced [electron-transfer flavoprotein] [RHEA:24004]
Step 2 of 3: methylcrotonoyl-CoA carboxylase (EC 6.4.1.4). Genes: si:ch211-198n5.11 (A0A672YTI6), mccc2 (A0A672ZHA4)
  3-methylbut-2-enoyl-CoA + hydrogencarbonate + ATP = 3-methyl-(2E)-glutaconyl-CoA + ADP + phosphate + H(+) [RHEA:13589]
